Organism: Brassica oleracea var. oleracea
Source: Boleracea_oleraceaCyc enzyme list, placed on PMN pathways by enzyme name (computationally predicted pathway/genome database)

Steps:
1. 5 H+ [in] + NADH [in] + a ubiquinone <=> 4 H+ [out] + NAD+ [in] + a ubiquinol (EC 7.1.1.2; location: inner membrane (sensu Gram-negative Bacteria))
   enzyme: NADH:ubiquinone oxidoreductase (H+-transporting), encoded by Bo3g064840, Bo4g136560, Bo1g145000, Bo6g081350, Bo2g165710, Bo7g030850, Bo9g028220, Bo5g098640, Bo5g022110, Bo5g004760, Bo8g051540, Bo01914s020, Bo8g077210, Bo3g096530, Bo3g007280, Bo5g145250, Bo3g071510, Bo5g098630, Bo3g035980, Bo2g009140, Bo9g056120, Bo8g068580, Bo5g071170, Bo9g169880, Bo4g074250, Bo5g136970, Bo9g017710, Bo5g133540, Bo3g113840, Bo4g119570, Bo4g176280, Bo4g164790, Bo1g117590, Bo2g010630, Bo3g027210, Bo6g122490, Bo7g064890, Bo9g019030, Bo4g050830, Bo5g150240, Bo00673s100, Bo4g191460, Bo9g174370, Bo9g097270, Bo3g062510, Bo5g027620, Bo01031s020, Bo01045s040, Bo01107s020, Bo1g154910, Bo3g136970, Bo9g175340, Bo01914s010, Bo2g167680, Bo9g021910, Bo2g136440, Bo8g102400, Bo8g003060, Bo8g115450, Bo01891s010, Bo3g113830, Bo7g090900, Bo3g004980, Bo9g071520, Bo3g162070, Bo7g104440, Bo5g099910, Bo7g106970, Bo02525s010, Bo06416s010, Bo01320s030, Bo2g047430, Bo1g053750, Bo6g079630, Bo2g100760, Bo9g173780, Bo8g095370, Bo01045s050, Bo01107s030, Bo7g080150, Bo3g023060, Bo7g003620, Bo2g134890, Bo3g025230, Bo8g019180
   enzyme: NADH:ubiquinone oxidoreductase, encoded by Bo2g023750, Bo9g149650, Bo5g008030, Bo9g174220, Bo3g127720, Bo3g012270, Bo3g024220, Bo2g013330, Bo7g111970, Bo8g009450, Bo9g076450
2. 2 ubiquinol + dioxygen [in] => 2 ubiquinone + 2 H2O [in] (EC 1.10.3.11)
   enzyme: ubiquinol:oxygen oxidoreductase, encoded by Bo5g098080, Bo5g088310, Bo1g027150, Bo9g018000, Bo7g107850, Bo1g105190, Bo3g080150
3. a ubiquinone + succinate [in] => a ubiquinol + fumarate [in] (EC 1.3.5.1; location: inner membrane (sensu Gram-negative Bacteria))
   enzyme: succinate:quinone oxidoreductase, encoded by Bo3g039220, Bo8g055840, Bo3g114880, Bo7g084520, Bo2g140660, Bo3g094190, Bo9g008240, Bo9g173940

Genes (111): Bo3g064840, Bo2g023750, Bo4g136560, Bo1g145000, Bo6g081350, Bo2g165710, Bo7g030850, Bo9g028220, Bo5g098640, Bo5g022110, Bo5g004760, Bo8g051540, Bo01914s020, Bo8g077210, Bo3g096530, Bo3g007280, Bo5g145250, Bo3g071510, Bo5g098630, Bo9g149650, Bo3g035980, Bo2g009140, Bo9g056120, Bo8g068580, Bo5g071170, Bo5g008030, Bo9g169880, Bo4g074250, Bo5g136970, Bo9g017710, Bo5g133540, Bo3g113840, Bo4g119570, Bo4g176280, Bo4g164790, Bo1g117590, Bo9g174220, Bo2g010630, Bo3g027210, Bo6g122490, Bo7g064890, Bo9g019030, Bo4g050830, Bo5g150240, Bo00673s100, Bo3g127720, Bo4g191460, Bo9g174370, Bo9g097270, Bo3g062510, Bo5g027620, Bo3g012270, Bo01031s020, Bo01045s040, Bo01107s020, Bo1g154910, Bo3g136970, Bo9g175340, Bo01914s010, Bo3g024220, Bo2g167680, Bo9g021910, Bo2g136440, Bo8g102400, Bo8g003060, Bo8g115450, Bo01891s010, Bo3g113830, Bo7g090900, Bo3g004980, Bo9g071520, Bo2g013330, Bo3g162070, Bo7g104440, Bo5g099910, Bo7g106970, Bo02525s010, Bo06416s010, Bo7g111970, Bo01320s030, Bo2g047430, Bo1g053750, Bo6g079630, Bo2g100760, Bo9g173780, Bo8g095370, Bo01045s050, Bo01107s030, Bo7g080150, Bo3g023060, Bo7g003620, Bo2g134890, Bo3g025230, Bo8g009450, Bo8g019180, Bo9g076450, Bo5g098080, Bo5g088310, Bo1g027150, Bo9g018000, Bo7g107850, Bo1g105190, Bo3g080150, Bo3g039220, Bo8g055840, Bo3g114880, Bo7g084520, Bo2g140660, Bo3g094190, Bo9g008240, Bo9g173940

Pathway name: aerobic respiration III (alternative oxidase pathway)

Identifier: PWY-4302
Synonyms: aerobic respiration -- electron donor III; alternative oxidase pathway
Pathway class: Aerobic Respiration; Electron Transfer Chains
Evidence in the reference record: computational

Summary (from the reference record of this pathway):
The alternative terminal oxidase pathway is found in the mitochondrial respiratory chain of plants (also known as the electron transport chain, or ETC), as well as some fungi and protists [PMID 9349280, 9426242, 12228600, 10981696, 11405094], but is absent from animal mitochondria. Unlike the cytochrome respiratory pathway (see aerobic respiration I (cytochrome c)), the alternative pathway is not coupled to synthesis of ATP and is not inhibited by cyanide. It is however inhibited by substituted hydroxamic acids such as salicylhydroxamic acid (SHAM) and n-propyl-gallate. Alternative oxidase (AOX) activity was first described as oxygen consumption in the presence of cyanide from the study of lily pollen and was later found in high levels in the thermogenic inflorescences of the unusual group of plants belonging to the family Araceae. In this family AOX allows rapid, uncoupled respiration, leading to a characteristic heating of the inflorescence. This process, also known as thermogenesis, uses the heat produced during flowering to volatize a compound that attracts pollinating insects. In other, more typical plant species, AOX activity has been proposed to be involved in response to oxidative stress. There, AOX would be used to minimize the formation of reactive oxygen species by preventing the overreduction of the ETC. The pathway has drawn special interest as a target for anti-parasite therapeutics since it was shown to play a key role in the respiration of the trypanosome, better known as the causative agent of African sleeping sickness [PMID 7581322]. The alternative pathway branches from the cytochrome pathway in the inner mitochondrial membrane at the ubiquinone pool and passes electrons to a single terminal oxidase, the alternative oxidase. This protein reduces molecular oxygen to water in a single four-electron transfer step. The electron transport through the alternative oxidase from ubiquinone to water does not contribute to the transmembrane potential and wastes two of the three coupling sites that are part of the cytochrome pathway. Some energy production is nevertheless achieved through the phosphorylating potential of NADH dehydrogenase (complex I) [PMID 15012279]. Note: The existence of this pathway in poplar has been computationally predicted. A preliminary review by a curator, based on various criteria, indicates that the pathway might be relevant in poplar. Nevertheless, the existence of this pathway in poplar has not been experimentally verified. For more information on the pathway please refer to the corresponding PlantCyc pathway linked to this page.
